A KEGG organism pathway
Organism: Limimaricola variabilis (Prokaryotes > Bacteria > Alphaproteobacteria > Limimaricola)
Derived from the reference map by orthology, which does not show that the pathway is active here.

[Genes]
T8T21_13470: SDR family oxidoreductase [K00076; EC 1.1.1.159]

This pathway is Secondary bile acid biosynthesis - Limimaricola variabilis.
KEGG pathway lvr00121
Class: Metabolism > Lipid metabolism
